Exchange and demand reactions in Rhodanobacter spathiphylli B39
Subsystem of EMBL GEMs Rhodanobacter spathiphylli B39, a genome-scale metabolic model of Rhodanobacter spathiphylli B39. It holds 156 reactions.

Boundary reactions, extracellular space, both ways: D-Glucose; H2O; 2',3'-Cyclic AMP; 2',3'-Cyclic CMP; 2',3'-Cyclic GMP; 2',3'-Cyclic UMP; 2-Dehydro-D-gluconate; H+; 2-Phosphoglycolate; 3,4-Dihydroxybenzoate; L-Leucine; 3-Oxoadipate; 4-Hydroxybenzaldehyde; 4-Hydroxybenzoate; L-Alanine; Chloride; L-alanine-D-glutamate-meso-2,6-diaminoheptanedioate-D-alanine; Dextrin; 4-Aminobutanoate; Acetoacetate; Acetaldehyde; Acetate; Choline; Phosphate; R Acetoin; Adenosine; Inosine; Ammonium; 2-Oxoglutarate; L-Cysteine; D-Alanine; Glycine; L-Arginine; Maltose; Amylose (n=300 repeat units, alpha-1,4-glc); N-Acetyl-D-glucosamine(anhydrous)N-Acetylmuramic acid; Fe3+; L-Lysine; Ornithine; L-Aspartate; Arsenite; Arsenate; Potassium; L-Proline; Beta-Alanine; Methanol; Butanesulfonate; Butyrate (n-C4:0); Benzoate; Calcium; Citrate; Magnesium; Mn2+; Co2+; Zinc; Formate; Cold adapted KDO(2)-lipid (A); Oxalate; CO2; Cu2+; O2; L-Glutamate; Cytidine; Diacetyl; Deoxyadenosine; Deoxyinosine; Decanoate (n-C10:0); Deoxycytidine; Dodecanoate (n-C12:0); Deoxyguanosine; D-Lactate; Deoxyribose; D-Serine; Deoxyuridine; D-Galacturonate; Hexadecanoate (n-C16:0); Hexadecenoate (n-C16:1); Octadecanoate (n-C18:0); Octadecenoate (n-C18:1); Tetradecanoate (n-C14:0); Ethanolamine; Ethanol; H2; Fe2+; Enterochelin; Fe-enterobactin; D-Fructose; L-Fucose; Sn-Glycero-3-phosphoethanolamine; D-Galactose; Reduced glutathione; D-Glucuronate; Beta-1,3/1,4-glucan (Barley, n=6, Glc beta1->3,4 Glc); Beta-1,3/1,4-glucan (Barley, n=4, Glc beta1->3,4 Glc); Glycogen (n=1500 repeat units) (glc alpha 1,4/6 glc); Glycerol; Guanosine; Oxidized glutathione; Hydrogen peroxide; Guanine; Hydrogen sulfide; L-Homoserine; 4-Hydroxyphenylacetate; Hypoxanthine; L-Isoleucine; KDO(2)-lipid IV(A); Lactose; L-alanine-D-glutamate; L-alanine-L-glutamate; KDO(2)-lipid (A); L-Lactate; Laminaribiose; Maltoheptaose; D-Mannose 6-phosphate; Mannotetraose; Melibiose; L-Methionine; L Methionine S oxide; L methionine R oxide; Nitrous oxide; NMN; Nitrite; N Ribosylnicotinamide C11H15N2O5; Nitrate; Nitric oxide; Uridine; Oxaloacetate; Octanoate (n-C8:0); Propionate (n-C3:0); L-Prolinylglycine; Putrescine; Pyridoxine; Pyruvate; Sulfate; L-Valine; Spermidine; Urea; D-Ribose; Salmochelin-S4-Fe-III; Salmochelin-S4; Shikimate; Sulfite; Sulfur; Sucrose; D-tartrate; Thymidine; Toluene; Thiosulfate; Tetradecenoate (n-C14:1); Xanthosine.
Boundary reactions, cytosol, leaves the system: 2-Octaprenyl-6-hydroxyphenol; 4-Hydroxy-benzyl alcohol; 5'-deoxyribose; Heme O; Lipoate (protein bound); Siroheme.